A KEGG organism pathway
Organism: Phormidium sp. PBR-2020 (Prokaryotes > Bacteria > Cyanobacteriota > Phormidium)
Derived from the reference map by orthology, which does not show that the pathway is active here.

Reaction sequence 1:
1. Pimeloyl-[acyl-carrier protein] => 8-Amino-7-oxononanoate. Pimeloyl-[acyl-carrier protein] + L-Alanine <=> 8-Amino-7-oxononanoate + Acyl-carrier protein + CO2 (R10124, EC 2.3.1.47). Catalysed by 8-amino-7-oxononanoate synthase: bioF (JWS08_15765).
2. New starting compound: Pimeloyl-CoA => 8-Amino-7-oxononanoate. Pimeloyl-CoA + L-Alanine <=> 8-Amino-7-oxononanoate + CoA + CO2 (R03210, EC 2.3.1.47). Catalysed by 8-amino-7-oxononanoate synthase: bioF.
3. 8-Amino-7-oxononanoate => 8-Amino-7-(carboxyamino)nonanoate. 8-Amino-7-oxononanoate + Protein lysine + CO2 <=> 8-Amino-7-(carboxyamino)nonanoate + [Protein]-(S)-2-amino-6-oxohexanoate (R12935, EC 2.6.1.121). Catalysed by 8-amino-7-oxononanoate carboxylating dehydrogenase: JWS08_07230.
4. 8-Amino-7-(carboxyamino)nonanoate => Dethiobiotin. 8-Amino-7-(carboxyamino)nonanoate + ATP <=> Dethiobiotin + ADP + Orthophosphate (R12934, EC 6.3.3.3). Catalysed by dethiobiotin synthetase: bioD (JWS08_12860).
5. Dethiobiotin => Biotin. Dethiobiotin + Sulfur donor + 2 S-Adenosyl-L-methionine + 2 e- + 2 H+ <=> Biotin + 2 L-Methionine + 2 5'-Deoxyadenosine (R01078, EC 2.8.1.6). Catalysed by biotin synthase: bioB (JWS08_18230).

Reaction sequence 2 (genes listed for only part of it):
1. Malonyl-[acyl-carrier protein] => Malonyl-[acp] methyl ester. Reaction R09543. No gene is listed for this step.
2. Malonyl-[acp] methyl ester => 3-Ketoglutaryl-[acp] methyl ester. Malonyl-[acp] methyl ester + Malonyl-[acyl-carrier protein] <=> 3-Ketoglutaryl-[acp] methyl ester + CO2 + Acyl-carrier protein (R10115, EC 2.3.1.179). Catalysed by 3-oxoacyl-[acyl-carrier-protein] synthase II: JWS08_10850, fabF (JWS08_14150).
3. 3-Ketoglutaryl-[acp] methyl ester => 3-Hydroxyglutaryl-[acp] methyl ester. 3-Ketoglutaryl-[acp] methyl ester + NADPH + H+ <=> 3-Hydroxyglutaryl-[acp] methyl ester + NADP+ (R10116, EC 1.1.1.100). Catalysed by 3-oxoacyl-[acyl-carrier protein] reductase: fabG (JWS08_13410).
4. 3-Hydroxyglutaryl-[acp] methyl ester => Enoylglutaryl-[acp] methyl ester. 3-Hydroxyglutaryl-[acp] methyl ester <=> Enoylglutaryl-[acp] methyl ester + H2O (R10117, EC 4.2.1.59). Catalysed by 3-hydroxyacyl-[acyl-carrier-protein] dehydratase: fabZ (JWS08_19100).
5. Enoylglutaryl-[acp] methyl ester => Glutaryl-[acp] methyl ester. Enoylglutaryl-[acp] methyl ester + NADPH + H+ <=> Glutaryl-[acp] methyl ester + NADP+ (R10118, EC 1.3.1.10). Catalysed by enoyl-[acyl-carrier protein] reductase I: fabI (JWS08_16850).
6. Glutaryl-[acp] methyl ester => 3-Ketopimeloyl-[acp] methyl ester. Glutaryl-[acp] methyl ester + Malonyl-[acyl-carrier protein] <=> 3-Ketopimeloyl-[acp] methyl ester + CO2 + Acyl-carrier protein (R10119, EC 2.3.1.179). Catalysed by 3-oxoacyl-[acyl-carrier-protein] synthase II: JWS08_10850, fabF.
7. 3-Ketopimeloyl-[acp] methyl ester => 3-Hydroxypimeloyl-[acp] methyl ester. 3-Ketopimeloyl-[acp] methyl ester + NADPH + H+ <=> 3-Hydroxypimeloyl-[acp] methyl ester + NADP+ (R10120, EC 1.1.1.100). Catalysed by 3-oxoacyl-[acyl-carrier protein] reductase: fabG.
8. 3-Hydroxypimeloyl-[acp] methyl ester => Enoylpimeloyl-[acp] methyl ester. 3-Hydroxypimeloyl-[acp] methyl ester <=> Enoylpimeloyl-[acp] methyl ester + H2O (R10121, EC 4.2.1.59). Catalysed by 3-hydroxyacyl-[acyl-carrier-protein] dehydratase: fabZ.
9. Enoylpimeloyl-[acp] methyl ester => Pimeloyl-[acyl-carrier protein] methyl ester. Enoylpimeloyl-[acp] methyl ester + NADPH + H+ <=> Pimeloyl-[acyl-carrier protein] methyl ester + NADP+ (R10122, EC 1.3.1.10). Catalysed by enoyl-[acyl-carrier protein] reductase I: fabI.
10. Pimeloyl-[acyl-carrier protein] methyl ester => Pimeloyl-[acyl-carrier protein]. Reaction R09725. No gene is listed for this step.

Further reactions:
- 7,8-Diaminononanoate => Dethiobiotin. ATP + 7,8-Diaminononanoate + CO2 <=> ADP + Orthophosphate + Dethiobiotin (R03182, EC 6.3.3.3). Catalysed by dethiobiotin synthetase: bioD.
- Biotin => Biotinyl-5'-AMP. ATP + Biotin <=> Diphosphate + Biotinyl-5'-AMP (R01074, EC 6.3.4.15). Catalysed by BirA family transcriptional regulator, biotin operon repressor / biotin---[acetyl-CoA-carboxylase] ligase: JWS08_10655.
- Biotinyl-5'-AMP => Holo-[carboxylase]. Biotinyl-5'-AMP + Apo-[carboxylase] <=> AMP + Holo-[carboxylase] (R05145, EC 6.3.4.15). Catalysed by BirA family transcriptional regulator, biotin operon repressor / biotin---[acetyl-CoA-carboxylase] ligase: JWS08_10655.

The pathway described above: Biotin metabolism - Phormidium sp. PBR-2020
KEGG pathway phor00780
Class: Metabolism > Metabolism of cofactors and vitamins

Biotin (vitamin H or vitamin B7) is the essential cofactor of biotin-dependent carboxylases, such as pyruvate carboxylase and acetyl-CoA carboxylase. Mammals cannot synthesize biotin, while in bacteria, fungi, and plants it is synthesized from pimelate thioester through different pathways. In E. coli and many organisms, pimelate thioester is derived from malonyl-ACP. The pathway starts with the methylation to malonyl-ACP methyl ester, followed by the fatty acid chain elongation cycle to form pimeloyl-ACP methyl ester, which is then demethylated to form pimeloyl-ACP. Pimeloyl-ACP is converted to biotin through the final four steps in the biotin bicyclic ring assembly, which are conserved among biotin-producing organisms. In B. subtilis, biotin is derived from pimeloyl-ACP formed by oxidative cleavage of long-chain acyl-ACPs. Some bacteria synthesize biotin from pimeloyl-CoA derived from pimelate. Biotin is covalently attached to biotin-dependent carboxylase by biotin protein ligase, also known as holocarboxylase synthase in mammals, to form an active holocarboxylase. After degradation of the biotinylated carboxylase into biocytin, it is further degraded by biotinidase to release free biotin, which is recycled in holocarboxylase synthesis. Biotin is catabolized by beta-oxidation of the valeric acid side chain or oxidation of sulfur in the heterocyclic ring.

Modules complete in this genome:
- Biotin biosynthesis, BioU pathway, pimeloyl-ACP/CoA => biotin (M00950)
